Organism: Homo sapiens
Evidence: text mining, prediction, high-throughput screens or automatic expansion of pathway diagrams; not curated as such by hand

Text-mined or predicted regulation:
1. E2F4 (Transcription factor E2F4) regulates transcription of [this gene product] [HTRIdb, PAZAR, DoRothEA confidence D; PMID 17531812]
2. Transcription factors without a cited paper, each regulates transcription of [this gene product]: ARID2, KMT2A [ARACNe-GTEx, ReMap, DoRothEA confidence C]; ARID3A, BRF2, CREB1, CREM, ERG, ETV4, FLI1, FOXP2, HMGN3, HNF4G, KLF1, MXI1, NFE2, NRF1, SP1, SP4, TBP, TFDP1, YY1 [ReMap, DoRothEA confidence D]; CEBPA, CTCF, ESR1, ETS1, FOS, FOXA1, GATA2, GATA3, MITF, SPI1, TFAP2C [PAZAR, DoRothEA confidence D]; E2F6 [JASPAR, ReMap, DoRothEA confidence C]; EGR1, HNF4A, STAT1, TP53 [PAZAR, ReMap, DoRothEA confidence B]; MAFF, MAFK [ENCODE-proximal]; POU2F2 [HOCOMOCO, ReMap, DoRothEA confidence C]

Target: ZCCHC2
Identifier: Q9C0B9
Protein name: Zinc finger CCHC domain-containing protein 2